One subsystem of EMBL GEMs Planobispora rosea ATCC 53733, a genome-scale metabolic model of Planobispora rosea ATCC 53733: 5 reactions and 4 genes.
The model file names no subsystems; reactions are grouped by the subsystem or pathway that their identifiers have in BiGG, VMH, KEGG or MetaCyc, so a group may be only a fragment of its pathway.

reaction | equation | compartment | EC | gene rule | PMID
Glucan hydrolysis by beta-1,4- and beta-1,3 glucosidase | 3 H2O + Beta-1,3/1,4-glucan (Barley, n=4, Glc beta1->3,4 Glc) => 4 D-Glucose | cytosol | - | WP_068923353.1 or WP_068925979.1 or WP_068928538.1 | -
Glucan hydrolysis by beta-1,4- and beta-1,3 glucosidase | 5 H2O + Beta-1,3/1,4-glucan (Barley, n=6, Glc beta1->3,4 Glc) => 6 D-Glucose | cytosol | - | WP_068923353.1 or WP_068925979.1 or WP_068928538.1 | -
Glucan hydrolysis by beta-1,4- and beta-1,3 glucosidase | 249 H2O + Beta-1,3/1,4-glucan (Barley, n=1500, Glc beta1->3,4 Glc) => 250 Beta-1,3/1,4-glucan (Barley, n=6, Glc beta1->3,4 Glc) | extracellular space | - | WP_068922418.1 | -
Glucan hydrolysis by beta-1,4- and beta-1,3 glucosidase | 309 H2O + Beta-1,3/1,4-glucan (Barley, n=1500, Glc beta1->3,4 Glc) => 180 Beta-1,3/1,4-glucan (Barley, n=4, Glc beta1->3,4 Glc) + 130 Beta-1,3/1,4-glucan (Barley, n=6, Glc beta1->3,4 Glc) | extracellular space | - | WP_068922418.1 | -
Glucan hydrolysis by beta-1,4- and beta-1,3 glucosidase | 374 H2O + Beta-1,3/1,4-glucan (Barley, n=1500, Glc beta1->3,4 Glc) => 375 Beta-1,3/1,4-glucan (Barley, n=4, Glc beta1->3,4 Glc) | extracellular space | - | WP_068922418.1 | -

Subsystem: Glucan Metabolism